S-adenosyl-L-methionine biosynthesis in Scytalopus superciliaris

Class: Amino-acid biosynthesis. Proteins placed by automatic annotation (unreviewed entries).

Sub-pathway: S-adenosyl-L-methionine from L-methionine
Step 1 of 1: methionine adenosyltransferase (EC 2.5.1.6). Genes: Mat1a_0 (SCYSUP_R06668, A0A7L1YF62), Mat1a_1 (SCYSUP_R03557, A0A7L1YH09), Mat2a (SCYSUP_R11578, A0A7L1YW94)
  L-methionine + ATP + H2O = S-adenosyl-L-methionine + phosphate + diphosphate [RHEA:21080]

Not placed at a step:
Other members. Genes: Mat2b (SCYSUP_R06341, A0A7L1YWI9)
